L-phenylalanine degradation in Piptocephalis cylindrospora

Class: Amino-acid degradation. Proteins placed by automatic annotation (unreviewed entries).

Sub-pathway: acetoacetate and fumarate from L-phenylalanine
Step 6 of 6: fumarylacetoacetase (EC 3.7.1.2). Genes: BJ684DRAFT_21615 (A0A4P9Y1V4)
  4-fumarylacetoacetate + H2O = acetoacetate + fumarate + H(+) [RHEA:10244]
